Organism: Humitalea rosea. Proteins placed by automatic annotation (unreviewed entries).

Sub-pathway: L-isoleucine from 2-oxobutanoate
Step 1 of 4: acetolactate synthase (EC 2.2.1.6). Genes: C8P66_101169 (A0A2W7ITW7), C8P66_101168 (A0A2W7JFW7)
  2 pyruvate + H(+) = (2S)-2-acetolactate + CO2 [RHEA:25249]
Step 2 of 4: ketol-acid reductoisomerase (NADP(+)) (EC 1.1.1.86); ketol-acid reductoisomerase [NAD(P)(+)] (EC 1.1.1.383). Genes: ilvC (C8P66_101170, A0A2W7IXN7)
  (2R)-2,3-dihydroxy-3-methylbutanoate + NADP(+) = (2S)-2-acetolactate + NADPH + H(+) [RHEA:22068]
  (2R,3R)-2,3-dihydroxy-3-methylpentanoate + NADP(+) = (S)-2-ethyl-2-hydroxy-3-oxobutanoate + NADPH + H(+) [RHEA:13493]
Step 3 of 4: dihydroxy-acid dehydratase (EC 4.2.1.9). Genes: ilvD (C8P66_101100, A0A2W7IXH5)
  (2R,3R)-2,3-dihydroxy-3-methylpentanoate = (S)-3-methyl-2-oxopentanoate + H2O [RHEA:27694]
  (2R)-2,3-dihydroxy-3-methylbutanoate = 3-methyl-2-oxobutanoate + H2O [RHEA:24809]
Step 4 of 4: branched-chain-amino-acid transaminase (EC 2.6.1.42). Genes: ilvE (C8P66_111145, A0A2W7J2B5)
  L-valine + 2-oxoglutarate = 3-methyl-2-oxobutanoate + L-glutamate [RHEA:24813]
  L-isoleucine + 2-oxoglutarate = (S)-3-methyl-2-oxopentanoate + L-glutamate [RHEA:24801]
  L-leucine + 2-oxoglutarate = 4-methyl-2-oxopentanoate + L-glutamate [RHEA:18321]

Pathway: L-isoleucine biosynthesis (amino-acid biosynthesis) in Humitalea rosea.
